Gut microbiome atlas model msp_1833: Citrate cycle (TCA cycle)
Organism: unclassified Ruminococcus (metagenomic species pangenome msp_1833)
8 reactions.
The model file names no subsystems; reactions are grouped by the subsystem or pathway that their identifiers have in BiGG, VMH, KEGG or MetaCyc, so a group may be only a fragment of its pathway.

- ATP + Pyruvate + H2CO3 ⇌ ADP + Phosphate + Oxaloacetate + H+ in the cytosol. Pyruvate:carbon-dioxide ligase (ADP-forming) (EC 6.4.1.1), no gene assigned.
- H2O + Acetyl-CoA + Oxaloacetate → CoA + H+ + Citrate in the cytosol. Citrate oxaloacetate-lyase ((pro-3S)-CH2COO- -> acetyl-CoA) (EC 2.3.3.1, 2.3.3.3, 4.1.3.7), no gene assigned.
- Citrate ⇌ H2O + cis-Aconitate in the cytosol. citrate hydro-lyase (EC 4.2.1.3, 4.2.1.4), no gene assigned.
- Isocitrate ⇌ H2O + cis-Aconitate in the cytosol. isocitrate hydro-lyase (EC 4.2.1.3), no gene assigned.
- ATP + CoA + Succinate ⇌ ADP + Phosphate + Succinyl-CoA in the cytosol. Succinate:CoA ligase (ADP-forming) (EC 6.2.1.4, 6.2.1.5), no gene assigned.
- L-Malate ⇌ H2O + Fumarate in the cytosol. (S)-Malate hydro-lyase (EC 4.2.1.2), no gene assigned.
- Succinate + Q ⇌ Fumarate + QH2 in the cytosol. Succinate:ubiquinone oxidoreductase (EC 1.3.5.1), no gene assigned.
- CoA + 2-Oxoglutarate + 2 Oxidizedferredoxin → CO2 + 2 H+ + Succinyl-CoA + 2 Reducedferredoxin in the cytosol. 2-oxoglutarate:ferredoxin oxidoreductase (decarboxylating) (EC 1.2.7.3), no gene assigned.